One subsystem of Flavobacterium_frigidarium_S25_bc21__testmultiplegenomes.RAST.fbamodel (TheMEMOLab/SalmonMicrobialGenomeAtlas_SMGA), a genome-scale metabolic model of Flavobacterium frigidarium: 5 reactions and 4 genes.
The model file names no subsystems; reactions are grouped by the subsystem or pathway that their identifiers have in BiGG, VMH, KEGG or MetaCyc, so a group may be only a fragment of its pathway.

reaction | equation | compartment | EC | gene rule | PMID
Biotin:CoA ligase (AMP-forming) | ATP + BIOT -> PPi + Biotinyl-5-AMP | cytosol_0 | 6.2.1.11, 6.3.4.10, 6.3.4.11 | Flavobacterium_frigidarium_S25_bc21__testmultiplegenomes.RAST.CDS.2782 | -
Biotinyl-5'-AMP:apo-[carboxylase] ligase (AMP-forming) | Biotinyl-5-AMP + Apo-[carboxylase] <-> AMP + H+ + Holo-[carboxylase] | cytosol_0 | 6.3.4.10, 6.3.4.11, 6.3.4.15 | Flavobacterium_frigidarium_S25_bc21__testmultiplegenomes.RAST.CDS.2782 | -
6 Carboxyhexanoyl CoA L alanine C carboxyhexanoyltransferase decarboxylating | L-Alanine + H+ + Pimeloyl-CoA -> CoA + CO2 + 8-Amino-7-oxononanoate | cytosol_0 | 2.3.1.47 | Flavobacterium_frigidarium_S25_bc21__testmultiplegenomes.RAST.CDS.1536 | -
S-Adenosyl-L-methionine:8-amino-7-oxononanoate aminotransferase | S-Adenosyl-L-methionine + 8-Amino-7-oxononanoate <-> 7-8-Diaminononanoate + S-Adenosyl-4-methylthio-2-oxobutanoate | cytosol_0 | 2.6.1.62 | Flavobacterium_frigidarium_S25_bc21__testmultiplegenomes.RAST.CDS.1534 | -
7,8-Diaminononanoate:carbon-dioxide cyclo-ligase | ATP + CO2 + 7-8-Diaminononanoate -> ADP + Phosphate + 3 H+ + Dethiobiotin | cytosol_0 | 6.3.3.3 | Flavobacterium_frigidarium_S25_bc21__testmultiplegenomes.RAST.CDS.1535 | -

Genes: Flavobacterium_frigidarium_S25_bc21__testmultiplegenomes.RAST.CDS.2782, Flavobacterium_frigidarium_S25_bc21__testmultiplegenomes.RAST.CDS.1534, Flavobacterium_frigidarium_S25_bc21__testmultiplegenomes.RAST.CDS.1535, Flavobacterium_frigidarium_S25_bc21__testmultiplegenomes.RAST.CDS.1536

Subsystem: Biotin metabolism